NAD Metabolism in Actinophytocola xanthii 11 183
Subsystem of EMBL GEMs Actinophytocola xanthii 11 183, a genome-scale metabolic model of Actinophytocola xanthii 11 183. It holds 3 reactions and 2 genes.
The model file names no subsystems; reactions are grouped by the subsystem or pathway that their identifiers have in BiGG, VMH, KEGG or MetaCyc, so a group may be only a fragment of its pathway.

reaction | equation | compartment | EC | gene rule | PMID
Nicotinate-mononucleotide adenylyltransferase | ATP + Deamino-NAD+ + L-Glutamine + H2O -> AMP + L-Glutamate + H+ + NAD+ + Diphosphate | cytosol | 6.3.5.1 | WP_075129864.1 | -
Nicotinamide ribonucleotide phosphohydrolase | H2O + NMN -> Phosphate + N Ribosylnicotinamide C11H15N2O5 | cytosol | 3.1.3.5 | WP_075127512.1 | -
Purine nucleoside phosphorylase | Phosphate + N Ribosylnicotinamide C11H15N2O5 <-> H+ + Nicotinamide + Alpha-D-Ribose 1-phosphate | cytosol | 2.4.2.1 | - | -

Genes: WP_075129864.1, WP_075127512.1